Pentose phosphate pathway in Metabacillus lacus

Class: Carbohydrate degradation. Proteins placed by automatic annotation (unreviewed entries).

Sub-pathway: D-glyceraldehyde 3-phosphate and beta-D-fructose 6-phosphate from D-ribose 5-phosphate and D-xylulose 5-phosphate (non-oxidative stage)
Step 2 of 3: transaldolase (EC 2.2.1.2). Genes: fsa (GJU40_02780, A0A7X2IWV6)
  D-sedoheptulose 7-phosphate + D-glyceraldehyde 3-phosphate = D-erythrose 4-phosphate + beta-D-fructose 6-phosphate [RHEA:17053]

Sub-pathway: D-ribulose 5-phosphate from D-glucose 6-phosphate (oxidative stage)
Step 1 of 3: glucose-6-phosphate dehydrogenase (NADP(+)) (EC 1.1.1.49); glucose-6-phosphate dehydrogenase [NAD(P)(+)] (EC 1.1.1.363). Genes: zwf (GJU40_19790, A0A7X2J2U0)
  D-glucose 6-phosphate + NADP(+) = 6-phospho-D-glucono-1,5-lactone + NADPH + H(+) [RHEA:15841]
Step 3 of 3: phosphogluconate dehydrogenase (NADP(+)-dependent, decarboxylating) (EC 1.1.1.44). Genes: gndA (GJU40_19780, A0A7X2M0M6)
  6-phospho-D-gluconate + NADP(+) = D-ribulose 5-phosphate + CO2 + NADPH [RHEA:10116]
